MapMan bin: RNA biosynthesis > transcriptional regulation > AP2/ERF  transcription factor superfamily > transcription factor (AP2)
Species: Prasinoderma coloniale
Database: MapMan bin assignment (PLAZA 5.0)
Identifier: 15.5.7.3
Parent bin: RNA biosynthesis > transcriptional regulation > AP2/ERF  transcription factor superfamily

Genes assigned to this bin (5):
- PRCOL_00003849
- PRCOL_00000344
- PRCOL_00003850
- PRCOL_00002509
- PRCOL_00002722
